Target: Dytn
Organism: Mus musculus (translated from human by orthology)
Evidence: text mining, prediction, high-throughput screens or automatic expansion of pathway diagrams; not curated as such by hand
Identifier: A2CI98
Protein name: Dystrotelin

Text-mined or predicted regulation:
1. Transcription factors without a cited paper, each regulates transcription of Dytn: Ctcf, Esr1, Prdm14, Stat1, Tal1 [PAZAR, DoRothEA confidence D]